Transport, Outer Membrane Porin in Agromyces subbeticus DSM 16689
Subsystem of EMBL GEMs Agromyces subbeticus DSM 16689, a genome-scale metabolic model of Agromyces subbeticus DSM 16689. It holds 50 reactions and 1 gene.
The model file names no subsystems; reactions are grouped by the subsystem or pathway that their identifiers have in BiGG, VMH, KEGG or MetaCyc, so a group may be only a fragment of its pathway.

1. (R)-Propane-1,2-diol transport via diffusion (extracellular to periplasm) (12PPDRtex)
   (R)-Propane-1,2-diol [extracellular space] <-> (R)-Propane-1,2-diol [periplasm]

2. 3 hydroxyphenylacetic acid transport via diffusion extracellular to periplasm (3hoxpactex)
   3 Hydroxyphenylacetic acid [extracellular space] <-> 3 Hydroxyphenylacetic acid [periplasm]
   Genes: WP_022894054.1

3. Acetate transport via diffusion (extracellular to periplasm) (ACtex)
   Acetate [extracellular space] <-> Acetate [periplasm]

4. Adenine transport via diffusion (extracellular to periplasm) (ADEtex)
   Adenine [extracellular space] <-> Adenine [periplasm]

5. AMP transport via diffusion (extracellular to periplasm) (AMPtex)
   AMP [extracellular space] <-> AMP [periplasm]

6. GlcNAc-anhMurNAc transport via diffusion (extracellular to periplasm) (ANHGMtex)
   N-Acetyl-D-glucosamine(anhydrous)N-Acetylmuramic acid [extracellular space] <-> N-Acetyl-D-glucosamine(anhydrous)N-Acetylmuramic acid [periplasm]

7. L-aspartate transport via diffusion (extracellular to periplasm) (ASPtex)
   L-Aspartate [extracellular space] <-> L-Aspartate [periplasm]

8. Butanesulfonate transport via diffusion (extracellular to periplasm) (BUTSO3tex)
   Butanesulfonate [extracellular space] <-> Butanesulfonate [periplasm]

9. Cellobiose transport transport via diffusion extracellular to periplasm (CLBtex)
   Cellobiose [extracellular space] <-> Cellobiose [periplasm]
   Genes: WP_022894054.1

10. Cellobiose transport via permease (CLBtpp)
   Cellobiose [periplasm] -> Cellobiose [cytosol]

11. CMP transport via diffusion (extracellular to periplasm) (CMPtex)
   CMP [extracellular space] <-> CMP [periplasm]

12. Cobalt (Co+2) transport via diffusion (extracellular to periplasm) (COBALT2tex)
   Co2+ [extracellular space] <-> Co2+ [periplasm]

13. L-cysteine transport via diffusion (extracellular to periplasm) (CYStex)
   L-Cysteine [extracellular space] <-> L-Cysteine [periplasm]

14. DAMP transport via diffusion (extracellular to periplasm) (DAMPtex)
   DAMP [extracellular space] <-> DAMP [periplasm]

15. D-arabinose transport via diffusion (extracellular to periplasm) (DARBtex)
   D Arabinose [extracellular space] <-> D Arabinose [periplasm]
   Genes: WP_022894054.1

16. Decanoate transport via diffusion (extracellular to periplasm) (DCAtex)
   Decanoate (n-C10:0) [extracellular space] <-> Decanoate (n-C10:0) [periplasm]

17. DCMP transport via diffusion (extracellular to periplasm) (DCMPtex)
   DCMP [extracellular space] <-> DCMP [periplasm]

18. DGMP transport via diffusion (extracellular to periplasm) (DGMPtex)
   DGMP [extracellular space] <-> DGMP [periplasm]

19. Deoxyguanosine transport via diffusion (extracellular to periplasm) (DGSNtex)
   Deoxyguanosine [extracellular space] <-> Deoxyguanosine [periplasm]

20. DTMP transport via diffusion (extracellular to periplasm) (DTMPtex)
   DTMP [extracellular space] <-> DTMP [periplasm]

21. Glycerophoglycerol transport via diffusion (extracellular to periplasm) (G3PGtex)
   Glycerophosphoglycerol [extracellular space] <-> Glycerophosphoglycerol [periplasm]

22. Glycolate transport via diffusion (extracellular to periplasm) (GLYCLTtex)
   Glycolate [extracellular space] <-> Glycolate [periplasm]

23. GMP transport via diffusion (extracellular to periplasm) (GMPtex)
   GMP [extracellular space] <-> GMP [periplasm]

24. Guanosine transport via diffusion (extracellular to periplasm) (GSNtex)
   Guanosine [extracellular space] <-> Guanosine [periplasm]

25. Glutathione transport via diffusion (extracellular to periplasm) (GTHRDtex)
   Reduced glutathione [extracellular space] <-> Reduced glutathione [periplasm]

26. H2O transport via diffusion (extracellular to periplasm) (H2Otex)
   H2O [extracellular space] <-> H2O [periplasm]
   Genes: none (spontaneous)

27. IMP transport via diffusion (extracellular to periplasm) (IMPtex)
   IMP [extracellular space] <-> IMP [periplasm]

28. L-leucine transport via diffusion (extracellular to periplasm) (LEUtex)
   L-Leucine [extracellular space] <-> L-Leucine [periplasm]

29. Malate transport via diffusion (extracellular to periplasm) (MALtex)
   L-Malate [extracellular space] <-> L-Malate [periplasm]

30. Melibiose transport via diffusion (extracellular to periplasm) (MELIBtex)
   Melibiose [extracellular space] <-> Melibiose [periplasm]

31. Magnesium (Mg+2) transport via diffusion (extracellular to periplasm) (MG2tex)
   Magnesium [extracellular space] <-> Magnesium [periplasm]

32. Methanesulfonate transport via diffusion (extracellular to periplasm) (MSO3tex)
   Methanesulfonate [extracellular space] <-> Methanesulfonate [periplasm]

33. Ammonia transport via diffusion (extracellular to periplasm) (NH4tex)
   Ammonium [extracellular space] <-> Ammonium [periplasm]
   Genes: none (spontaneous)

34. Nitrite transport via diffusion (extracellular to periplasm) (NO2tex)
   Nitrite [extracellular space] <-> Nitrite [periplasm]

35. Nitrate transport via diffusion (extracellular to periplasm) (NO3tex)
   Nitrate [extracellular space] <-> Nitrate [periplasm]

36. Octanoate transport via diffusion (extracellular to periplasm) (OCTAtex)
   Octanoate (n-C8:0) [extracellular space] <-> Octanoate (n-C8:0) [periplasm]

37. Phenethylacetaldehyde transport via diffusion (extracellular to periplasm) (PACALDtex)
   Phenylacetaldehyde [extracellular space] <-> Phenylacetaldehyde [periplasm]

38. L-Prolinylglycine transport via diffusion (extracellular to periplasm) (PROGLYtex)
   L-Prolinylglycine [extracellular space] <-> L-Prolinylglycine [periplasm]

39. Psicoselysine transporter via diffusion (extracellular) (PSCLYStex)
   Psicoselysine [extracellular space] <-> Psicoselysine [periplasm]

40. Putrescine transport via diffusion (extracellular to periplasm) (PTRCtex)
   Putrescine [extracellular space] <-> Putrescine [periplasm]

41. Ribose transport via diffusion (extracellular to periplasm) (RIBtex)
   D-Ribose [extracellular space] <-> D-Ribose [periplasm]

42. Salicin transport transport via diffusion extracellular to periplasm (SALCNtex)
   Salicin [extracellular space] <-> Salicin [periplasm]
   Genes: WP_022894054.1

43. Shikimate transport via diffusion (extracellular to periplasm) (SKMtex)
   Shikimate [extracellular space] <-> Shikimate [periplasm]

44. Succinate transport via diffusion (extracellular to periplasm) (SUCCtex)
   Succinate [extracellular space] <-> Succinate [periplasm]

45. Sucrose transport transport via diffusion (extracellular to periplasm) (SUCRtex)
   Sucrose [extracellular space] <-> Sucrose [periplasm]

46. Taurine transport via diffusion (extracellular to periplasm) (TAURtex)
   Taurine [extracellular space] <-> Taurine [periplasm]

47. UMP transport via diffusion (extracellular to periplasm) (UMPtex)
   UMP [extracellular space] <-> UMP [periplasm]

48. Uracil transport via diffusion (extracellular to periplasm) (URAtex)
   Uracil [extracellular space] <-> Uracil [periplasm]

49. XMP transport via diffusion (extracellular to periplasm) (XMPtex)
   Xanthosine 5'-phosphate [extracellular space] <-> Xanthosine 5'-phosphate [periplasm]

50. Xanthosine transport via diffusion (extracellular to periplasm) (XTSNtex)
   Xanthosine [extracellular space] <-> Xanthosine [periplasm]